GDP-L-fucose biosynthesis via de novo pathway in Tyto alba

Class: Nucleotide-sugar biosynthesis. Proteins placed by automatic annotation (unreviewed entries).

Sub-pathway: GDP-L-fucose from GDP-alpha-D-mannose
Step 1 of 2: GDP-mannose 4,6-dehydratase (EC 4.2.1.47). Genes: N341_04131 (A0A093EQF1)
  GDP-alpha-D-mannose = GDP-4-dehydro-alpha-D-rhamnose + H2O [RHEA:23820]
